Organism: Mycolicibacterium pulveris. Proteins placed by automatic annotation (unreviewed entries).

Sub-pathway: 2-hydroxy-3-oxobutyl phosphate from D-ribulose 5-phosphate
Step 1 of 1: 3,4-dihydroxy-2-butanone-4-phosphate synthase (EC 4.1.99.12). Genes: ribA1 (MPUL_10930, A0A7I7UF62)
  D-ribulose 5-phosphate = (2S)-2-hydroxy-3-oxobutyl phosphate + formate + H(+) [RHEA:18457]
Step 1 of 1: 3,4-dihydroxy-2-butanone-4-phosphate synthase (EC 4.1.99.12); GTP cyclohydrolase II (EC 3.5.4.25). Genes: ribA (MPUL_42360, A0A7I7UNV4), ribAB (MPUL_51340, A0A7I7UVA0)
  D-ribulose 5-phosphate = (2S)-2-hydroxy-3-oxobutyl phosphate + formate + H(+) [RHEA:18457]
  GTP + 4 H2O = 2,5-diamino-6-hydroxy-4-(5-phosphoribosylamino)-pyrimidine + formate + 2 phosphate + 3 H(+) [RHEA:23704]

Sub-pathway: 5-amino-6-(D-ribitylamino)uracil from GTP
Step 2 of 4: diaminohydroxyphosphoribosylaminopyrimidine deaminase (EC 3.5.4.26); 5-amino-6-(5-phosphoribosylamino)uracil reductase (EC 1.1.1.193). Genes: ribD (MPUL_51420, A0A7I7UR70)
  2,5-diamino-6-hydroxy-4-(5-phosphoribosylamino)-pyrimidine + H2O + H(+) = 5-amino-6-(5-phospho-D-ribosylamino)uracil + NH4(+) [RHEA:21868]
  5-amino-6-(5-phospho-D-ribitylamino)uracil + NADP(+) = 5-amino-6-(5-phospho-D-ribosylamino)uracil + NADPH + H(+) [RHEA:17845]

Sub-pathway: riboflavin from 2-hydroxy-3-oxobutyl phosphate and 5-amino-6-(D-ribitylamino)uracil
Step 1 of 2: 6,7-dimethyl-8-ribityllumazine synthase (EC 2.5.1.78). Genes: ribH (MPUL_51330, A0A7I7UR64)
  (2S)-2-hydroxy-3-oxobutyl phosphate + 5-amino-6-(D-ribitylamino)uracil = 6,7-dimethyl-8-(1-D-ribityl)lumazine + phosphate + 2 H2O + H(+) [RHEA:26152]

Pathway: riboflavin biosynthesis (cofactor biosynthesis) in Mycolicibacterium pulveris.
